Organism: Fusarium flagelliforme. Proteins placed by automatic annotation (unreviewed entries).

Other members. Genes: FIE12Z_11835 (A0A395M7T6), FIE12Z_11703 (A0A395M9Z5), FIE12Z_9415 (A0A395MER7), FIE12Z_8879 (A0A395MGF8), FIE12Z_8386 (A0A395MHL3), FIE12Z_8378 (A0A395MHQ9), FIE12Z_8947 (A0A395MI43), FIE12Z_7818 (A0A395MJ00), FIE12Z_7809 (A0A395MJ30), FIE12Z_5143 (A0A395MRI2), FIE12Z_4787 (A0A395MSK6), FIE12Z_2347 (A0A395MZK4), FIE12Z_2129 (A0A395N052), FIE12Z_1924 (A0A395N0S2), FIE12Z_1637 (A0A395N203), FIE12Z_384 (A0A395N5E3)

Pathway: glycosylphosphatidylinositol-anchor biosynthesis (glycolipid biosynthesis) in Fusarium flagelliforme.
